Pathway: Phenylalanine metabolism - Streptomyces fagopyri
KEGG pathway sfy00360
Organism: Streptomyces fagopyri (Prokaryotes > Bacteria > Actinomycetota > Streptomyces)
Projected from a reference pathway through KEGG orthologs, so not all of it need apply to this organism.
Only part of this genome's gene assignments is listed here.
Class: Metabolism > Amino acid metabolism

Phenylacetate degradation, phenylaxetate => acetyl-CoA/succinyl-CoA (module M00878, partly present):
1. Phenylacetic acid => Phenylacetyl-CoA. ATP + Phenylacetic acid + CoA <=> AMP + Diphosphate + Phenylacetyl-CoA (R02539, EC 6.2.1.30). Catalysed by phenylacetate-CoA ligase: paaF (GFH48_37060).
2. Phenylacetyl-CoA => 2-(1,2-Epoxy-1,2-dihydrophenyl)acetyl-CoA. Phenylacetyl-CoA + Oxygen + NADPH + H+ <=> 2-(1,2-Epoxy-1,2-dihydrophenyl)acetyl-CoA + H2O + NADP+ (R09838, EC 1.14.13.149). Catalysed by ring-1,2-phenylacetyl-CoA epoxidase subunit PaaA: paaA (GFH48_20270); ring-1,2-phenylacetyl-CoA epoxidase subunit PaaC: paaC (GFH48_20280); ring-1,2-phenylacetyl-CoA epoxidase subunit PaaD: paaJ (GFH48_20285).
3. 2-(1,2-Epoxy-1,2-dihydrophenyl)acetyl-CoA <=> 2-Oxepin-2(3H)-ylideneacetyl-CoA (R09837, EC 5.3.3.18). Catalysed by 2-(1,2-epoxy-1,2-dihydrophenyl)acetyl-CoA isomerase: GFH48_15375.
4. 2-Oxepin-2(3H)-ylideneacetyl-CoA => 3-Oxo-5,6-dehydrosuberyl-CoA semialdehyde. Reaction R09836.
5. 3-Oxo-5,6-dehydrosuberyl-CoA semialdehyde => 3-Oxo-5,6-dehydrosuberyl-CoA. Reaction R09820.
6. 3-Oxo-5,6-dehydrosuberyl-CoA => 5-Carboxy-2-pentenoyl-CoA. 3-Oxo-5,6-dehydrosuberyl-CoA + CoA <=> 5-Carboxy-2-pentenoyl-CoA + Acetyl-CoA (R09839, EC 2.3.1.223). Catalysed by 2-(1,2-epoxy-1,2-dihydrophenyl)acetyl-CoA isomerase: GFH48_15375.
7. 5-Carboxy-2-pentenoyl-CoA => (3S)-3-Hydroxyadipyl-CoA. 5-Carboxy-2-pentenoyl-CoA + H2O <=> (3S)-3-Hydroxyadipyl-CoA (R06942, EC 4.2.1.17). Catalysed by enoyl-CoA hydratase: GFH48_13675.
8. (3S)-3-Hydroxyadipyl-CoA => 3-Oxoadipyl-CoA. (3S)-3-Hydroxyadipyl-CoA + NAD+ <=> 3-Oxoadipyl-CoA + NADH + H+ (R06941, EC 1.1.1.157). Catalysed by 3-hydroxybutyryl-CoA dehydrogenase: GFH48_20245.
9. 3-Oxoadipyl-CoA => Succinyl-CoA. Reaction R00829.

Further reactions:
* Phenylacetyl-CoA => Phenylacetic acid. Phenylacetyl-CoA + H2O <=> Phenylacetic acid + CoA (R09840, EC 3.1.2.-). Catalysed by acyl-CoA thioesterase: paaI (GFH48_02310).
* Phenylpyruvate <=> L-Phenylalanine. L-Phenylalanine + 2-Oxoglutarate <=> Phenylpyruvate + L-Glutamate (R00694, EC 2.6.1.1, 2.6.1.9). Catalysed by aspartate aminotransferase: GFH48_17605; histidinol-phosphate aminotransferase: hisC (GFH48_20955), GFH48_29685, GFH48_30830.
* Phenylpyruvate => 2-Hydroxyphenylacetate. Phenylpyruvate + Oxygen <=> 2-Hydroxyphenylacetate + CO2 (R01372, EC 1.13.11.27). Catalysed by 4-hydroxyphenylpyruvate dioxygenase: hppD (GFH48_24995).
* L-Phenylalanine => 2-Phenylacetamide. L-Phenylalanine + Oxygen <=> 2-Phenylacetamide + CO2 (R00698, EC 1.11.1.21). Catalysed by catalase-peroxidase: katG (GFH48_03670).
